Lipoprotein biosynthesis (diacylglyceryl transfer) in Roseivivax marinus

Class: Protein modification. Proteins placed by automatic annotation (unreviewed entries).

Member: phosphatidylglycerol--prolipoprotein diacylglyceryl transferase (EC 2.5.1.145). Genes: lgt (ATO8_20144, W4HDN6), lgt (ATO8_14547, W4HGT6)
  L-cysteinyl-[prolipoprotein] + a 1,2-diacyl-sn-glycero-3-phospho-(1'-sn-glycerol) = an S-1,2-diacyl-sn-glyceryl-L-cysteinyl-[prolipoprotein] + sn-glycerol 1-phosphate + H(+) [RHEA:56712]
